Organism: Mus musculus (translated from human by orthology)
Evidence: text mining, prediction, high-throughput screens or automatic expansion of pathway diagrams; not curated as such by hand

Text-mined or predicted regulation:
1. Transcription factors without a cited paper, each regulates transcription of [this gene product]: Ets1, Gata2, Mitf, Tal1 [PAZAR, DoRothEA confidence D]

Target: Uba7
Identifier: Q9DBK7
Protein name: Ubiquitin-like modifier-activating enzyme 7